EPHA8
Organism: Homo sapiens

Predicted complexes listed under this subunit:
- RP2, EPHA8, EFNA5 [hu.MAP3]
- EPHA8, EFNA5 [hu.MAP2, hu.MAP3]
- EPHA8, BCAM, EFNA5, EPHA7, EPHA10 [hu.MAP3]